One subsystem of EMBL GEMs Acuticoccus yangtzensis JL1095, a genome-scale metabolic model of Acuticoccus yangtzensis JL1095: 11 reactions and 13 genes.
The model file names no subsystems; reactions are grouped by the subsystem or pathway that their identifiers have in BiGG, VMH, KEGG or MetaCyc, so a group may be only a fragment of its pathway.

1. Oxoglutarate dehydrogenase (dihydrolipoamide S-succinyltransferase), EC 2.3.1.61
   CoA + S Succinyldihydrolipoamide → Succinyl-CoA + Dihydrolipoamide  (cytosol)
   Genes: WP_075219806.1

2. Succinyl-CoA synthetase (ADP-forming), EC 6.2.1.5
   ATP + CoA + Succinate ⇌ ADP + Phosphate + Succinyl-CoA  (cytosol)
   Genes: WP_075219781.1 and WP_075219803.1

3. Fumarase, EC 4.2.1.2
   Fumarate + H2O ⇌ L-Malate  (cytosol)
   Genes: WP_075219096.1

4. Malate dehydrogenase, EC 1.1.1.37
   L-Malate + NAD+ ⇌ H+ + NADH + Oxaloacetate  (cytosol)
   Genes: WP_075219777.1

5. Citrate synthase, EC 2.3.3.3
   Acetyl-CoA + H2O + Oxaloacetate → Citrate + CoA + H+  (cytosol)
   Genes: WP_075219287.1 or WP_075222740.1

6. Aconitase, EC 4.2.1.3
   Citrate ⇌ Isocitrate  (cytosol)
   Genes: WP_075219788.1 or WP_075222767.1

7. Aconitase (half-reaction B, Isocitrate hydro-lyase), EC 4.2.1.3
   Cis-Aconitate + H2O ⇌ Isocitrate  (cytosol)
   Genes: WP_075219788.1 or WP_075222767.1

8. Isocitrate dehydrogenase (NADP), EC 1.1.1.42
   Isocitrate + NADP+ ⇌ 2-Oxoglutarate + CO2 + NADPH  (cytosol)
   Genes: WP_075221793.1

9. 2-Oxogluterate dehydrogenase, EC 2.3.1.61
   2-Oxoglutarate + CoA + NAD+ → CO2 + NADH + Succinyl-CoA  (cytosol)
   Genes: WP_075219805.1 and WP_075219806.1 and WP_075221354.1

10. Aconitase (half-reaction A, Citrate hydro-lyase), EC 4.2.1.3
   Citrate ⇌ Cis-Aconitate + H2O  (cytosol)
   Genes: WP_075219788.1 or WP_075222767.1

11. Citrate lyase, EC 4.1.3.6
   Citrate → Acetate + Oxaloacetate  (cytosol)
   Genes: WP_075220173.1

Genes: WP_075219788.1, WP_075222767.1, WP_075219806.1, WP_075219805.1, WP_075221354.1, WP_075220173.1, WP_075219287.1, WP_075222740.1, WP_075219096.1, WP_075221793.1, WP_075219777.1, WP_075219781.1, WP_075219803.1

Subsystem: Citric Acid Cycle